EMBL GEMs Deinococcus pimensis DSM 21231: Amino Acid Metabolism
Organism: Deinococcus pimensis DSM 21231
7 reactions and 6 genes.
The model file names no subsystems; reactions are grouped by the subsystem or pathway that their identifiers have in BiGG, VMH, KEGG or MetaCyc, so a group may be only a fragment of its pathway.

reaction | equation | compartment | EC | gene rule | PMID
ALAD_L: L-alanine dehydrogenase | L-Alanine + H2O + Nicotinamide adenine dinucleotide → H+ + Nicotinamide adenine dinucleotide - reduced + Ammonium + Pyruvate | cytosol | 1.4.1.1 | WP_027480841.1 | -
CSPMDDH: Carboxyspermidine dehydrogenase | L-Aspartate 4-semialdehyde + H+ + Nicotinamide adenine dinucleotide phosphate - reduced + Putrescine → H2O + Nicotinamide adenine dinucleotide phosphate + Carboxyspermidine | cytosol | 1.5.1.43 | WP_027482233.1 | -
CSPMDDC: Carboxynorspermidine decarboxylase | H+ + Carboxyspermidine → CO2 + Spermidine | cytosol | 4.1.1.96 | WP_027482232.1 | -
LDAPAT: LL-diaminopimelate aminotransferase | LL-2,6-Diaminoheptanedioate + 2-Oxoglutarate → L-Glutamate + H+ + H2O + 2,3,4,5-Tetrahydrodipicolinate | cytosol | 2.6.1.83 | - | -
ORNTAC: Ornithine transacetylase | N2-Acetyl-L-ornithine + L-Glutamate ⇌ N-Acetyl-L-glutamate + Ornithine | cytosol | 2.3.1.35 | WP_027481811.1 or WP_027481955.1 | -
PACCOAL2: Phenylacetate-CoA ligase (hydroxyphenylacetate) | ATP + Coenzyme A + 4-Hydroxyphenylacetate → AMP + Diphosphate + 4 Hydroxyphenylacetyl CoA C29H42N7O18P3S | cytosol | 6.2.1.- | WP_027482646.1 | -
PACCOAL3: Phenylacetate-CoA ligase (indoleacetate) | ATP + Coenzyme A + Indole 3 acetate → AMP + Diphosphate + S-2-(indol-3-yl)acetyl-CoA | cytosol | - | WP_027482646.1 | -